A KEGG organism pathway
Organism: Treponema vincentii (Prokaryotes > Bacteria > Spirochaetota > Treponema)
Projected from a reference pathway through KEGG orthologs, so not all of it need apply to this organism.

[Reaction sequence 1]
Step 1: alpha-D-Glucose => alpha-D-Glucose 6-phosphate. ATP + alpha-D-Glucose <=> ADP + alpha-D-Glucose 6-phosphate (R01786, EC 2.7.1.1). Catalysed by hexokinase: GWP43_10340.
Step 2: alpha-D-Glucose 6-phosphate <=> D-Fructose 6-phosphate (R13199, EC 5.3.1.9). Catalysed by glucose-6-phosphate isomerase: GWP43_05315.
Step 3: D-Fructose 6-phosphate => D-Fructose 1,6-bisphosphate. ATP + D-Fructose 6-phosphate <=> ADP + D-Fructose 1,6-bisphosphate (R00756, EC 2.7.1.11). Catalysed by 6-phosphofructokinase 1: GWP43_13875; ATP-dependent phosphofructokinase / diphosphate-dependent phosphofructokinase: GWP43_03105.
Step 4: D-Fructose 1,6-bisphosphate <=> Glycerone phosphate + D-Glyceraldehyde 3-phosphate (R01068, EC 4.1.2.13). Catalysed by fructose-bisphosphate aldolase, class I: GWP43_04365.
Step 5: Glycerone phosphate <=> D-Glyceraldehyde 3-phosphate. D-Glyceraldehyde 3-phosphate <=> Glycerone phosphate (R01015, EC 5.3.1.1). Catalysed by triosephosphate isomerase (TIM): GWP43_07180.
Step 6: D-Glyceraldehyde 3-phosphate <=> 3-Phospho-D-glyceroyl phosphate. D-Glyceraldehyde 3-phosphate + Orthophosphate + NAD+ <=> 3-Phospho-D-glyceroyl phosphate + NADH + H+ (R01061, EC 1.2.1.12). Catalysed by glyceraldehyde 3-phosphate dehydrogenase (phosphorylating): gap (GWP43_11055).
Step 7: 3-Phospho-D-glyceroyl phosphate <=> 3-Phospho-D-glycerate. ATP + 3-Phospho-D-glycerate <=> ADP + 3-Phospho-D-glyceroyl phosphate (R01512, EC 2.7.2.3). Catalysed by phosphoglycerate kinase: GWP43_09765.
Step 8: 3-Phospho-D-glycerate <=> 2-Phospho-D-glycerate. 2-Phospho-D-glycerate <=> 3-Phospho-D-glycerate (R01518, EC 5.4.2.11). Catalysed by 2,3-bisphosphoglycerate-dependent phosphoglycerate mutase: gpmA (GWP43_06225).
Step 9: 2-Phospho-D-glycerate <=> Phosphoenolpyruvate. 2-Phospho-D-glycerate <=> Phosphoenolpyruvate + H2O (R00658, EC 4.2.1.11). Catalysed by enolase 1/2/3: eno (GWP43_03280).
Step 10: Phosphoenolpyruvate => Pyruvate. ATP + Pyruvate <=> ADP + Phosphoenolpyruvate (R00200, EC 2.7.1.40). Catalysed by pyruvate kinase: pyk (GWP43_02775).

[Further reactions]
* Pyruvate <=> Acetyl-CoA. 2 Reduced ferredoxin + Acetyl-CoA + CO2 + 2 H+ <=> 2 Oxidized ferredoxin + Pyruvate + CoA (R01196, EC 1.2.7.1). Catalysed by pyruvate-ferredoxin/flavodoxin oxidoreductase: nifJ (GWP43_11455).
* alpha-D-Glucose <=> beta-D-Glucose (R01602, EC 5.1.3.3). Catalysed by aldose 1-epimerase: GWP43_11705.
* beta-D-Glucose => beta-D-Glucose 6-phosphate. ATP + beta-D-Glucose <=> ADP + beta-D-Glucose 6-phosphate (R01600, EC 2.7.1.1). Catalysed by hexokinase: GWP43_10340.
* alpha-D-Glucose 6-phosphate <=> beta-D-Glucose 6-phosphate (R02739, EC 5.3.1.9). Catalysed by glucose-6-phosphate isomerase: GWP43_05315.
* alpha-D-Glucose 6-phosphate <=> beta-D-Fructose 6-phosphate (R02740, EC 5.3.1.9). Catalysed by glucose-6-phosphate isomerase: GWP43_05315.
* D-Fructose 6-phosphate <=> D-Fructose 1,6-bisphosphate. Diphosphate + D-Fructose 6-phosphate <=> Orthophosphate + D-Fructose 1,6-bisphosphate (R00764, EC 2.7.1.90). Catalysed by ATP-dependent phosphofructokinase / diphosphate-dependent phosphofructokinase: GWP43_03105.
* Pyruvate <=> Phosphoenolpyruvate. ATP + Pyruvate + Orthophosphate <=> AMP + Phosphoenolpyruvate + Diphosphate (R00206, EC 2.7.9.1). Catalysed by pyruvate, orthophosphate dikinase: GWP43_05355, GWP43_09830.
* Acetaldehyde <=> Acetate. Acetaldehyde + NAD+ + H2O <=> Acetate + NADH + H+ (R00710, EC 1.2.1.3). Catalysed by aldehyde dehydrogenase (NAD+): GWP43_10890.
* (S)-Lactate <=> Pyruvate. (S)-Lactate + NAD+ <=> Pyruvate + NADH + H+ (R00703, EC 1.1.1.27). Catalysed by L-lactate dehydrogenase: GWP43_01335.
* D-Glucose 1-phosphate => alpha-D-Glucose. D-Glucose 1-phosphate + H2O <=> alpha-D-Glucose + Orthophosphate (R00947, EC 3.1.3.10). Catalysed by glucose-1-phosphatase: GWP43_09760.
* D-Glucose 1-phosphate <=> alpha-D-Glucose 6-phosphate (R00959, EC 5.4.2.2). Catalysed by phosphoglucomutase: GWP43_02790, GWP43_07975.

This pathway is Glycolysis / Gluconeogenesis - Treponema vincentii.
KEGG pathway trz00010
Class: Metabolism > Carbohydrate metabolism

[Modules complete in this genome]
* Glycolysis, core module involving three-carbon compounds (M00002)
* Glycolysis (Embden-Meyerhof pathway), glucose => pyruvate (M00001)
* Pyruvate oxidation, pyruvate => acetyl-CoA (M00307)
